One subsystem of EMBL GEMs Desulforegula conservatrix Mb1Pa, a genome-scale metabolic model of Desulforegula conservatrix Mb1Pa: 46 reactions and 54 genes.
The model file names no subsystems; reactions are grouped by the subsystem or pathway that their identifiers have in BiGG, VMH, KEGG or MetaCyc, so a group may be only a fragment of its pathway.

1. S-Propane-1,2-diol facilitated transport
   (S)-Propane-1,2-diol [extracellular space] <-> (S)-Propane-1,2-diol [cytosol]

2. Lacaldehyde reductase (S-propane-1,2-diol forming), EC 1.1.1.77
   H+ + L-Lactaldehyde + NADH <-> (S)-Propane-1,2-diol + NAD+  (cytosol)
   Genes: WP_027358318.1 or WP_027358600.1

3. Arabinose-5-phosphate isomerase, EC 5.3.1.13
   D-Ribulose 5-phosphate <-> D-Arabinose 5-phosphate  (cytosol)
   Genes: WP_027359312.1 or WP_084156128.1

4. N-acetylmuramate 6-phosphate hydrolase, EC 4.2.1.126
   N-acetylmuramate 6-phosphate + H2O -> N-Acetyl-D-glucosamine 6-phosphate + D-Lactate  (cytosol)

5. N-Acetylneuraminate lyase, EC 4.1.3.3
   N-Acetylneuraminate -> N-Acetyl-D-mannosamine + Pyruvate  (cytosol)

6. Alcohol dehydrogenase (methanol), EC 1.1.1.244
   Methanol + NAD+ <-> Formaldehyde + H+ + NADH  (cytosol)
   Genes: WP_027358600.1

7. Alcohol dehydrogenase (glycerol), EC 1.1.1.72
   D-Glyceraldehyde + H+ + NADH <-> Glycerol + NAD+  (cytosol)
   Genes: WP_027359274.1 or (WP_027360080.1 and WP_027360411.1)

8. Glycerol kinase, EC 2.7.1.30
   ATP + Glycerol -> ADP + Glycerol 3-phosphate + H+  (cytosol)
   Genes: WP_027359785.1

9. Glycerol-3-phosphate dehydrogenase (NADP), EC 1.1.1.94
   Glycerol 3-phosphate + NADP+ <-> Dihydroxyacetone phosphate + H+ + NADPH  (cytosol)
   Genes: WP_035276283.1

10. Alkaline phosphatase, EC 3.1.3.2
   Dihydroxyacetone phosphate + H2O -> Dihydroxyacetone + Phosphate  (cytosol)
   Genes: WP_027359686.1 or WP_051283943.1

11. Alcohol dehydrogenase (butanol), EC 1.1.1, 1.1.1.-
   NAD+ + Butanol <-> Butanal + H+ + NADH  (cytosol)
   Genes: WP_027358600.1 or WP_027359274.1

12. Butyraldehyde:ferredoxin oxidoreductase
   Butanal + H2O + Ferredoxin (oxidized form 4:2) <-> Butyrate (n-C4:0) + 3 H+ + Ferredoxin (reduced form 4:2)  (cytosol)

13. Pyruvate synthase
   2-Oxobutanoate + CoA + Ferredoxin (oxidized form 4:2) <-> CO2 + H+ + Propanoyl-CoA + Ferredoxin (reduced form 4:2)  (cytosol)

14. 4-methyl-2-oxopentaoate dehydrogenase (ferredoxin)
   4-Methyl-2-oxopentanoate + CoA + Ferredoxin (oxidized form 4:2) <-> CO2 + H+ + Isovaleryl-CoA + Ferredoxin (reduced form 4:2)  (cytosol)

15. 3-oxoacid CoA-transferase (Succinyl-CoA: 3-methylbutanoate)
   Succinyl-CoA + 3-Methylbutanoic acid <-> Succinate + Isovaleryl-CoA  (cytosol)
   Genes: WP_027358759.1 or WP_027359147.1

16. Propanoyl-CoA: succinate CoA-transferase, EC 2.8.3.1
   Propanoyl-CoA + Succinate -> Propionate (n-C3:0) + Succinyl-CoA  (cytosol)
   Genes: WP_027358874.1

17. Acetate-CoA ligase (ADP-forming), EC 6.2.1.13
   ATP + CoA + Propionate (n-C3:0) -> ADP + Phosphate + Propanoyl-CoA  (cytosol)

18. Phosphate acetyltransferase, EC 2.3.1.8
   Phosphate + Propanoyl-CoA -> CoA + Propanoyl phosphate  (cytosol)
   Genes: WP_027358213.1

19. Propionate kinase, EC 2.7.2.15
   ADP + Propanoyl phosphate <-> ATP + Propionate (n-C3:0)  (cytosol)
   Genes: WP_027358212.1

20. L-fucose isomerase, EC 5.3.1.3
   D Arabinose <-> D-Ribulose  (cytosol)
   Genes: WP_027360079.1

21. Arginine deiminase, EC 3.5.3.6
   L-Arginine + H2O -> L-Citrulline + Ammonium  (cytosol)

22. 3,5-cyclic-nucleotide phosphodiesterase
   H2O + Cyclic diguanosine monophosphate -> H+ + 5-Phosphoguanylyl(3->5)guanosine  (cytosol)
   Genes: WP_027358098.1 or WP_027359931.1 or WP_035276728.1 or WP_035276915.1 or WP_051283824.1 or WP_051284166.1 or WP_084156097.1 or WP_084156135.1 or WP_084156144.1 or WP_084156196.1 or WP_084156267.1 or WP_084156335.1 or WP_084156343.1

23. D(-)-tartrate dehydratase, EC 4.2.1.81
   D-tartrate -> H2O + Oxaloacetate  (cytosol)
   Genes: WP_027360358.1

24. Hexokinase (D-fructose:ATP), EC 2.7.1.4
   ATP + D-Fructose -> ADP + D-Fructose 6-phosphate + H+  (cytosol)
   Genes: WP_027360727.1

25. Mannose-6-phosphate isomerase, EC 5.3.1.8
   D-Mannose 6-phosphate <-> D-Fructose 6-phosphate  (cytosol)
   Genes: WP_027359248.1

26. Lactaldehyde dehydrogenase, EC 1.2.1.22
   H2O + L-Lactaldehyde + NAD+ -> 2 H+ + L-Lactate + NADH  (cytosol)

27. 2-methylcitrate dehydratase, EC 4.2.1.79
   2-Methylcitrate -> Cis-2-Methylaconitate + H2O  (cytosol)

28. 2-methylisocitrate dehydratase, EC 4.2.1.99
   Cis-2-Methylaconitate + H2O <-> Methylisocitrate  (cytosol)
   Genes: WP_035276809.1

29. 2-Oxobutanoate formate lyase, EC 2.3.1.54
   2-Oxobutanoate + CoA -> Formate + Propanoyl-CoA  (cytosol)
   Genes: WP_027358628.1 and WP_051283923.1

30. Phenylacetate-CoA ligase, EC 6.2.1.30
   ATP + CoA + Phenylacetic acid -> AMP + Phenylacetyl-CoA + Diphosphate  (cytosol)
   Genes: WP_027359017.1 or WP_027359409.1

31. Ring 1,2-phenylacetyl-CoA epoxidase (NADPH)
   H+ + NADPH + O2 + Phenylacetyl-CoA -> H2O + NADP+ + Ring 1,2-epoxyphenylacetyl-CoA  (cytosol)

32. Ring 1,2-epoxyphenylacetyl-CoA isomerase (oxepin-CoA forming)
   Ring 1,2-epoxyphenylacetyl-CoA <-> 2-oxepin-2(3H)-ylideneacetyl-CoA  (cytosol)
   Genes: WP_027359261.1

33. Oxepin-CoA hydrolase/ 3-oxo-5,6-dehydrosuberyl-CoA semialdehyde dehydrogenase (NADP+)
   2-oxepin-2(3H)-ylideneacetyl-CoA + 2 H2O + NADP+ -> 3-oxo-5,6-dehydrosuberyl-CoA + 2 H+ + NADPH  (cytosol)

34. 3-oxo-5,6-dehydrosuberyl-CoA thiolase, EC 2.3.1.223
   3-oxo-5,6-dehydrosuberyl-CoA + CoA -> 2,3-dehydroadipyl-CoA + Acetyl-CoA  (cytosol)

35. 2,3-dehydroadipyl-CoA hydratase, EC 4.2.1.17
   2,3-dehydroadipyl-CoA + H2O <-> (3S)-3-Hydroxyadipyl-CoA  (cytosol)
   Genes: WP_027360542.1

36. 3-hydroxyadipyl-CoA dehydrogenase (NAD+), EC 1.1.1.35
   (3S)-3-Hydroxyadipyl-CoA + NAD+ <-> H+ + NADH + 3-Oxoadipyl-CoA  (cytosol)
   Genes: WP_027358077.1

37. Phosphoglycolate phosphatase, EC 3.1.3.18
   2-Phosphoglycolate + H2O -> Glycolate + Phosphate  (cytosol)
   Genes: WP_027359138.1 or WP_027359767.1

38. Glycolate oxidase
   Glycolate + Menaquinone 8 -> Glyoxylate + Menaquinol 8  (cytosol)
   Genes: WP_035276607.1 and WP_084156174.1

39. Glycine transaminase, EC 2.6.1.44
   L-Glutamate + Glyoxylate -> 2-Oxoglutarate + Glycine  (cytosol)

40. Phosphoglucomutase, EC 5.4.2.5
   D-Glucose 1-phosphate <-> D-Glucose 6-phosphate  (cytosol)
   Genes: WP_027358605.1

41. Phosphomannomutase, EC 5.4.2.8
   D-Mannose 1-phosphate <-> D-Mannose 6-phosphate  (cytosol)
   Genes: WP_027359609.1 or WP_035276623.1

42. Phosphopentomutase 2 (deoxyribose), EC 5.4.2.7
   2-Deoxy-D-ribose 1-phosphate <-> 2-Deoxy-D-ribose 5-phosphate  (cytosol)

43. Deoxyribose-phosphate aldolase, EC 4.1.2.4
   2-Deoxy-D-ribose 5-phosphate -> Acetaldehyde + Glyceraldehyde 3-phosphate  (cytosol)

44. Aldehyde dehydrogenase (acetaldehyde, NAD), EC 1.2.1.5
   Acetaldehyde + H2O + NAD+ -> Acetate + 2 H+ + NADH  (cytosol)
   Genes: WP_027358318.1 or WP_027360420.1

45. Ribokinase, EC 2.7.1.15
   ATP + D-Ribose -> ADP + H+ + Alpha-D-Ribose 5-phosphate  (cytosol)

46. UDPglucose 4-epimerase, EC 5.1.3.2
   UDPglucose <-> UDPgalactose  (cytosol)
   Genes: WP_027358595.1 or WP_027359463.1 or WP_027359618.1 or WP_035277354.1 or WP_084156283.1

Genes: WP_027359312.1, WP_084156128.1, WP_027358600.1, WP_027359274.1, WP_027360080.1, WP_027360411.1, WP_027358318.1, WP_027360420.1, WP_027359686.1, WP_051283943.1, WP_027360079.1, WP_027358098.1, WP_027359931.1, WP_035276728.1, WP_035276915.1, WP_051283824.1, WP_051284166.1, WP_084156097.1, WP_084156135.1, WP_084156144.1, WP_084156196.1, WP_084156267.1, WP_084156335.1, WP_084156343.1, WP_027360542.1, WP_027360358.1, WP_035276283.1, WP_035276607.1, WP_084156174.1, WP_027359785.1, WP_027358077.1, WP_027360727.1, WP_027359248.1, WP_035276809.1, WP_027358628.1, WP_051283923.1, WP_027358759.1, WP_027359147.1, WP_027359017.1, WP_027359409.1, WP_027359138.1, WP_027359767.1, WP_027358605.1, WP_027359609.1, WP_035276623.1, WP_027358212.1, WP_027358874.1, WP_027358213.1, WP_027359261.1, WP_027358595.1, WP_027359463.1, WP_027359618.1, WP_035277354.1, WP_084156283.1

Subsystem: Alternate Carbon Metabolism